Riboflavin metabolism - Micromonospora robiginosa
KEGG pathway mfeu00740
Organism: Micromonospora robiginosa (Prokaryotes > Bacteria > Actinomycetota > Micromonospora)
Projected from a reference pathway through KEGG orthologs, so not all of it need apply to this organism.
Class: Metabolism > Metabolism of cofactors and vitamins

Riboflavin biosynthesis, plants and bacteria, GTP => riboflavin/FMN/FAD (module M00125, complete in this genome)
Step 1: GTP => 2,5-Diamino-6-(5-phospho-D-ribosylamino)pyrimidin-4(3H)-one. GTP + 4 H2O <=> Formate + 2,5-Diamino-6-(5-phospho-D-ribosylamino)pyrimidin-4(3H)-one + 2 Orthophosphate (R00425, EC 3.5.4.25). Catalysed by GTP cyclohydrolase II: ribA (H1D33_23630); 3,4-dihydroxy 2-butanone 4-phosphate synthase / GTP cyclohydrolase II: H1D33_17830.
Step 2: 2,5-Diamino-6-(5-phospho-D-ribosylamino)pyrimidin-4(3H)-one => 5-Amino-6-(5'-phosphoribosylamino)uracil. 2,5-Diamino-6-(5-phospho-D-ribosylamino)pyrimidin-4(3H)-one + H2O <=> 5-Amino-6-(5'-phosphoribosylamino)uracil + Ammonia (R03459, EC 3.5.4.26). Catalysed by diaminohydroxyphosphoribosylaminopyrimidine deaminase / 5-amino-6-(5-phosphoribosylamino)uracil reductase: ribD (H1D33_17815).
Step 3: 5-Amino-6-(5'-phosphoribosylamino)uracil => 5-Amino-6-(5'-phospho-D-ribitylamino)uracil. 5-Amino-6-(5'-phospho-D-ribitylamino)uracil + NADP+ <=> 5-Amino-6-(5'-phosphoribosylamino)uracil + NADPH + H+ (R03458, EC 1.1.1.193). Catalysed by diaminohydroxyphosphoribosylaminopyrimidine deaminase / 5-amino-6-(5-phosphoribosylamino)uracil reductase: ribD.
Step 4: 5-Amino-6-(5'-phospho-D-ribitylamino)uracil => 5-Amino-6-(1-D-ribitylamino)uracil. 5-Amino-6-(5'-phospho-D-ribitylamino)uracil + H2O <=> 5-Amino-6-(1-D-ribitylamino)uracil + Orthophosphate (R07280, EC 3.1.3.104). Catalysed by FMN hydrolase / 5-amino-6-(5-phospho-D-ribitylamino)uracil phosphatase: H1D33_05040.
Step 5: New starting compound: D-Ribulose 5-phosphate => L-3,4-Dihydroxybutan-2-one 4-phosphate. D-Ribulose 5-phosphate <=> L-3,4-Dihydroxybutan-2-one 4-phosphate + Formate (R07281, EC 4.1.99.12). Catalysed by 3,4-dihydroxy 2-butanone 4-phosphate synthase / GTP cyclohydrolase II: H1D33_17830.
Step 6: 5-Amino-6-(1-D-ribitylamino)uracil + L-3,4-Dihydroxybutan-2-one 4-phosphate => 6,7-Dimethyl-8-(D-ribityl)lumazine. 5-Amino-6-(1-D-ribitylamino)uracil + L-3,4-Dihydroxybutan-2-one 4-phosphate <=> 6,7-Dimethyl-8-(D-ribityl)lumazine + 2 H2O + Orthophosphate (R04457, EC 2.5.1.78). Catalysed by 6,7-dimethyl-8-ribityllumazine synthase: ribH (H1D33_17835).
Step 7: 6,7-Dimethyl-8-(D-ribityl)lumazine => Riboflavin. 2 6,7-Dimethyl-8-(D-ribityl)lumazine <=> Riboflavin + 5-Amino-6-(1-D-ribitylamino)uracil (R00066, EC 2.5.1.9). Catalysed by riboflavin synthase: H1D33_17820.
Step 8: Riboflavin => FMN. ATP + Riboflavin <=> ADP + FMN (R00549, EC 2.7.1.26). Catalysed by riboflavin kinase / FMN adenylyltransferase: H1D33_14235.
Step 9: FMN => FAD. ATP + FMN <=> Diphosphate + FAD (R00161, EC 2.7.7.2). Catalysed by riboflavin kinase / FMN adenylyltransferase: H1D33_14235.

Further reactions
  FMN => Riboflavin. FMN + H2O <=> Riboflavin + Orthophosphate (R00548, EC 3.1.3.102). Catalysed by FMN hydrolase / 5-amino-6-(5-phospho-D-ribitylamino)uracil phosphatase: H1D33_05040.
  Dimethylallyl phosphate + Reduced FMN => Prenylated FMNH2. Dimethylallyl phosphate + Reduced FMN <=> Prenylated FMNH2 + Orthophosphate (R11225, EC 2.5.1.129). Catalysed by flavin prenyltransferase: H1D33_08530.
  FMN => Reduced FMN. Reduced FMN + NADP+ <=> FMN + NADPH + H+ (R05706, EC 1.5.1.38). Catalysed by FMN reductase: H1D33_17955, H1D33_21425.

Compounds on the reference map, across all species
FAD; GTP; FMN; D-Ribulose 5-phosphate; Dimethylallyl diphosphate; Riboflavin; Ribitol; Reduced riboflavin; 5-Amino-6-(5'-phosphoribosylamino)uracil; 2,5-Diamino-6-(5-phospho-D-ribosylamino)pyrimidin-4(3H)-one; FADH2; Prenol; Lumichrome; Reduced FMN; Dimethylbenzimidazole; 6,7-Dimethyl-8-(D-ribityl)lumazine; 5-Amino-6-(5'-phospho-D-ribitylamino)uracil; 5-Amino-6-(1-D-ribitylamino)uracil; 7-Hydroxy-6-methyl-8-ribityllumazine; L-3,4-Dihydroxybutan-2-one 4-phosphate; 2-Amino-5-formylamino-6-(5-phospho-D-ribosylamino)pyrimidin-4(3H)-one; 2,5-Diamino-6-(5-phospho-D-ribitylamino)pyrimidin-4(3H)-one; Dimethylallyl phosphate; Prenylated FMNH2

Modules complete in this genome
  Riboflavin biosynthesis, plants and bacteria, GTP => riboflavin/FMN/FAD (M00125)

Related pathways
  Pentose phosphate pathway; Pentose and glucuronate interconversions; Purine metabolism; Porphyrin metabolism; Terpenoid backbone biosynthesis
